One subsystem of AGORA2 Bacteroides uniformis ERR2221253, a genome-scale metabolic model of Bacteroides uniformis ERR2221253, version 2.01: 9 reactions and 7 genes.

- chorismate + L-glutamine => anthranilate + L-glutamate + proton + Pyruvate in the cytosol. anthranilate synthase (EC 4.1.3.27), encoded by ERR2221253.contigs.RAST.CDS.1940 and ERR2221253.contigs.RAST.CDS.1941. MetaNetX MNXR32743.
- anthranilate + 5-Phospho-alpha-D-ribose 1-diphosphate => Diphosphate + N-(5-Phospho-D-ribosyl)anthranilate in the cytosol. anthranilate phosphoribosyltransferase (EC 2.4.2.18), encoded by ERR2221253.contigs.RAST.CDS.1939. MetaNetX MNXR68365.
- N-(5-Phospho-D-ribosyl)anthranilate <=> 1-(2-Carboxyphenylamino)-1-deoxy-D-ribulose 5-phosphate in the cytosol. phosphoribosylanthranilate isomerase (EC 5.3.1.24), encoded by ERR2221253.contigs.RAST.CDS.1937. MetaNetX MNXR4422.
- 1-(2-Carboxyphenylamino)-1-deoxy-D-ribulose 5-phosphate + proton => C-(3-Indolyl)-glycerol 3-phosphate + Carbon dioxide + Water in the cytosol. indole-3-glycerol-phosphate synthase (EC 4.1.1.48), encoded by ERR2221253.contigs.RAST.CDS.1938. MetaNetX MNXR3091.
- C-(3-Indolyl)-glycerol 3-phosphate + L-serine => Glyceraldehyde 3-phosphate + Water + L-tryptophan in the cytosol. tryptophan synthase (indoleglycerol phosphate) (EC 4.2.1.20), encoded by ERR2221253.contigs.RAST.CDS.1936 and ERR2221253.contigs.RAST.CDS.1942. MetaNetX MNXR7565.
- C-(3-Indolyl)-glycerol 3-phosphate <=> Glyceraldehyde 3-phosphate + Indole in the cytosol. (1S,2R)-1-C-(indol-3-yl)glycerol 3-phosphate (EC 4.2.1.20), encoded by ERR2221253.contigs.RAST.CDS.1936 and ERR2221253.contigs.RAST.CDS.1942. MetaNetX MNXR9546.
- Water + L-tryptophan <=> Indole + Ammonium + Pyruvate in the cytosol. Tryptophanase (L-tryptophan) (EC 4.1.99.1), no gene assigned. MetaNetX MNXR84349.
- Indole + L-serine => Water + L-tryptophan in the cytosol. tryptophan synthase (indole) (EC 4.2.1.122, 4.2.1.20), encoded by ERR2221253.contigs.RAST.CDS.1942 and ERR2221253.contigs.RAST.CDS.1936.
- chorismate + Ammonium => anthranilate + Water + proton + Pyruvate in the cytosol. anthranilate synthase 2 (EC 4.1.3.27), encoded by ERR2221253.contigs.RAST.CDS.1941 and ERR2221253.contigs.RAST.CDS.1940. MetaNetX MNXR81688.

Subsystem: Tryptophan metabolism